Predicted complex BTC-LAT-ZDHHC20
Organism: Homo sapiens
Complex Portal accession: CPX-18676

Components:
LAT (Linker for activation of T-cells family member 1, UniProt O43561)
BTC (Probetacellulin, UniProt P35070)
ZDHHC20 (Palmitoyltransferase ZDHHC20, UniProt Q5W0Z9)

hu.MAP: huMAP3_14482.1
Evidence: machine learning method evidence used in automatic assertion (ECO:0008004)